Organism: Nostocoides japonicum T1-X7. Proteins placed by automatic annotation (unreviewed entries).

Sub-pathway: L-valine from pyruvate
Step 1 of 4: acetolactate synthase (EC 2.2.1.6). Genes: ilvB (BN12_880002, A0A077M8E5), ilvH (BN12_880003, A0A077M8H1)
  2 pyruvate + H(+) = (2S)-2-acetolactate + CO2 [RHEA:25249]
Step 2 of 4: ketol-acid reductoisomerase (NADP(+)) (EC 1.1.1.86); ketol-acid reductoisomerase [NAD(P)(+)] (EC 1.1.1.383). Genes: ilvC (BN12_880004, A0A077M3G3)
  (2R)-2,3-dihydroxy-3-methylbutanoate + NADP(+) = (2S)-2-acetolactate + NADPH + H(+) [RHEA:22068]
  (2R,3R)-2,3-dihydroxy-3-methylpentanoate + NADP(+) = (S)-2-ethyl-2-hydroxy-3-oxobutanoate + NADPH + H(+) [RHEA:13493]
Step 3 of 4: dihydroxy-acid dehydratase (EC 4.2.1.9). Genes: ilvD (BN12_490001, A0A077LZY5), ilvD (BN12_490002, A0A077M5W4)
  (2R,3R)-2,3-dihydroxy-3-methylpentanoate = (S)-3-methyl-2-oxopentanoate + H2O [RHEA:27694]
  (2R)-2,3-dihydroxy-3-methylbutanoate = 3-methyl-2-oxobutanoate + H2O [RHEA:24809]
Step 4 of 4: branched-chain-amino-acid transaminase (EC 2.6.1.42). Genes: BN12_660012 (A0A077M4B4)
  L-valine + 2-oxoglutarate = 3-methyl-2-oxobutanoate + L-glutamate [RHEA:24813]
  L-isoleucine + 2-oxoglutarate = (S)-3-methyl-2-oxopentanoate + L-glutamate [RHEA:24801]
  L-leucine + 2-oxoglutarate = 4-methyl-2-oxopentanoate + L-glutamate [RHEA:18321]

Pathway: L-valine biosynthesis (amino-acid biosynthesis) in Nostocoides japonicum T1-X7.
